# Butanoate metabolism - Romboutsia hominis
KEGG pathway rhom00650
Organism: Romboutsia hominis (Prokaryotes > Bacteria > Clostridia > Romboutsia)
Projected from a reference pathway through KEGG orthologs, so not all of it need apply to this organism.
Only part of this genome's gene assignments is listed here.
Class: Metabolism > Carbohydrate metabolism

Reactions:
- Acetyl-CoA <=> Acetoacetyl-CoA. 2 Acetyl-CoA <=> CoA + Acetoacetyl-CoA (R00238, EC 2.3.1.9). Catalysed by acetyl-CoA C-acetyltransferase: FRIFI_1478.
- L-Glutamate => 4-Aminobutanoate. L-Glutamate <=> 4-Aminobutanoate + CO2 (R00261, EC 4.1.1.15). Catalysed by glutamate decarboxylase: FRIFI_2735.
- Acetoacetyl-CoA <=> Acetoacetate. Acetoacetyl-CoA + Acetate <=> Acetoacetate + Acetyl-CoA (R01359, EC 2.8.3.8). Catalysed by acetate CoA/acetoacetate CoA-transferase alpha subunit: FRIFI_1472; acetate CoA/acetoacetate CoA-transferase beta subunit: FRIFI_1471.
- Pyruvate => Acetyl-CoA. Acetyl-CoA + Formate <=> CoA + Pyruvate (R00212, EC 2.3.1.54). Catalysed by formate C-acetyltransferase: FRIFI_2452.
- Pyruvate => Acetyl-CoA. 2 Reduced ferredoxin + Acetyl-CoA + CO2 + 2 H+ <=> 2 Oxidized ferredoxin + Pyruvate + CoA (R01196, EC 1.2.7.1, 1.2.7.11). Catalysed by 2-oxoglutarate/2-oxoacid ferredoxin oxidoreductase subunit alpha: FRIFI_2696; pyruvate-ferredoxin/flavodoxin oxidoreductase: FRIFI_0352.
- Butanal => Butanoyl-CoA. Butanal + CoA + NAD+ <=> Butanoyl-CoA + NADH + H+ (R01172, EC 1.2.1.10). Catalysed by acetaldehyde dehydrogenase / alcohol dehydrogenase: FRIFI_2556.
- Butanoyl-CoA <=> Butanoylphosphate. Butanoyl-CoA + Orthophosphate <=> CoA + Butanoylphosphate (R01174, EC 2.3.1.19). Catalysed by phosphate butyryltransferase: FRIFI_2479.
- Butanoyl-CoA => Crotonoyl-CoA. Butanoyl-CoA + FAD <=> FADH2 + Crotonoyl-CoA (R01175, EC 1.3.8.1). Catalysed by butyryl-CoA dehydrogenase: FRIFI_1477.
- Butanoyl-CoA <=> Butanoic acid. Butanoyl-CoA + Acetate <=> Butanoic acid + Acetyl-CoA (R01179, EC 2.8.3.8). Catalysed by acetate CoA/acetoacetate CoA-transferase alpha subunit: FRIFI_1472; acetate CoA/acetoacetate CoA-transferase beta subunit: FRIFI_1471.
- Crotonoyl-CoA <=> (S)-3-Hydroxybutanoyl-CoA. (S)-3-Hydroxybutanoyl-CoA <=> Crotonoyl-CoA + H2O (R03026, EC 4.2.1.150). Catalysed by short-chain-enoyl-CoA hydratase: FRIFI_1480.
- (S)-3-Hydroxybutanoyl-CoA <=> Acetoacetyl-CoA. (S)-3-Hydroxybutanoyl-CoA + NADP+ <=> Acetoacetyl-CoA + NADPH + H+ (R01976, EC 1.1.1.157). Catalysed by 3-hydroxybutyryl-CoA dehydrogenase: FRIFI_1479.
- Glutaconyl-1-CoA => Crotonoyl-CoA. Glutaconyl-1-CoA <=> Crotonoyl-CoA + CO2 (R03028, EC 1.3.8.6, 7.2.4.5). Catalysed by carboxybiotin decarboxylase: FRIFI_1485; glutaconyl-CoA/methylmalonyl-CoA decarboxylase subunit gamma: FRIFI_1486; glutaconyl-CoA/methylmalonyl-CoA decarboxylase subunit delta: FRIFI_1487.
